# RNA processing > pre-mRNA splicing > spliceosome-associated non-snRNP factor activities > SMU splicing factor complex > component SMU2

Organism: Lactuca sativa
Source: MapMan bin assignment (PLAZA 5.0)

Genes assigned to this bin (4):
Lsat_1_v5_gn_3_37601 Lsat_1_v5_gn_5_138760 Lsat_1_v5_gn_5_77280 Lsat_1_v5_gn_7_48580

Identifier: 16.2.6.10.2
Parent bin: RNA processing > pre-mRNA splicing > spliceosome-associated non-snRNP factor activities > SMU splicing factor complex
